One subsystem of AGORA2 Lactobacillus sanfranciscensis DSM 20451, a genome-scale metabolic model of Lactobacillus sanfranciscensis DSM 20451, version 2.01: 6 reactions and 4 genes.
Reactions are grouped by the subsystem they have in other AGORA2 strains.

1. L-methionine-S-oxide reductase, reversible, EC 1.8.4.13, 1.8.4.14
   L-Methionine Sulfoxide + Reduced thioredoxin ⇌ Water + L-methionine + Oxidized thioredoxin  (cytoplasm)
   Genes: FD36_RS02455
   MetaNetX MNXR83306

2. Methionine Adenosyltransferase, EC 2.5.1.6
   ATP + Water + L-methionine → S-Adenosyl-L-methionine + hydrogenphosphate + Diphosphate  (cytoplasm)
   Genes: FD36_RS02935
   Rhea 21083; KEGG R00177; MetaNetX MNXR101407

3. homocysteine S-methyltransferase, EC 2.1.1.10
   S-Adenosyl-L-methionine + L-homocysteine → S-Adenosyl-L-homocysteine + proton + L-methionine  (cytoplasm)
   Genes: FD36_RS03815
   MetaNetX MNXR2929

4. S-adenosylhomocysteine nucleosidase reversible, EC 3.2.2.9
   S-Adenosyl-L-homocysteine + Water ⇌ Adenine + S-Ribosyl-L-homocysteine  (cytoplasm)
   Genes: FD36_RS00645 and FD36_RS00645
   MetaNetX MNXR579

5. ribosylhomocysteinase, EC 4.4.1.21
   Water + S-Ribosyl-L-homocysteine → L-homocysteine + D-ribose  (cytoplasm)
   MetaNetX MNXR79499

6. Homocysteine Methyltransferase, EC 2.1.1.10
   L-homocysteine + S-Methyl-L-methionine → proton + 2 L-methionine  (cytoplasm)
   Genes: FD36_RS03815
   MetaNetX MNXR2930

Subsystem: Methionine and cysteine metabolism